# Citrate cycle (TCA cycle) - Litorimonas sp. RW-G-Af-16
KEGG pathway lij00020
Organism: Litorimonas sp. RW-G-Af-16 (Prokaryotes > Bacteria > Alphaproteobacteria > Litorimonas)
Derived from the reference map by orthology, which does not show that the pathway is active here.
Only part of this genome's gene assignments is listed here.
Class: Metabolism > Carbohydrate metabolism

Reactions
* Enzyme N6-(dihydrolipoyl)lysine <=> Enzyme N6-(lipoyl)lysine. Enzyme N6-(dihydrolipoyl)lysine + NAD+ <=> Enzyme N6-(lipoyl)lysine + NADH + H+ (R07618, EC 1.8.1.4). Catalysed by dihydrolipoyl dehydrogenase: lpdA (ACJ3XI_01325), lpdA (ACJ3XI_04175).
* Succinyl-CoA <=> Succinate. ATP + Succinate + CoA <=> ADP + Orthophosphate + Succinyl-CoA (R00405, EC 6.2.1.5). Catalysed by succinyl-CoA synthetase alpha subunit: sucD (ACJ3XI_01300).
* Fumarate <=> (S)-Malate. (S)-Malate <=> Fumarate + H2O (R01082, EC 4.2.1.2). Catalysed by fumarate hydratase, class II: fumC (ACJ3XI_06495).
